Retinol metabolism in Baryphthengus martii

Class: Cofactor metabolism. Proteins placed by automatic annotation (unreviewed entries).

Member: NADP-retinol dehydrogenase (EC 1.1.1.300). Genes: Rdh10 (BARMAR_R01822, A0A7K9ED45)
  all-trans-retinol + NADP(+) = all-trans-retinal + NADPH + H(+) [RHEA:25033]
